RNA biosynthesis > transcriptional regulation > transcription factor (LFY)
Carica papaya, MapMan bin assignment (PLAZA 5.0)

Identifier: 15.5.38
Parent bin: RNA biosynthesis > transcriptional regulation

Genes assigned to this bin (1):
- Cpa.g.sc13.181
